Protein homeostasis > ubiquitin-proteasome system > N-degron pathways > Arg/N-degron pathway
Panicum hallii, MapMan bin assignment (PLAZA 5.0)

Identifier: 19.2.1.2
Parent bin: Protein homeostasis > ubiquitin-proteasome system > N-degron pathways
Child terms with annotated genes: Protein homeostasis > ubiquitin-proteasome system > N-degron pathways > Arg/N-degron pathway > N-terminal modification (15); Protein homeostasis > ubiquitin-proteasome system > N-degron pathways > Arg/N-degron pathway > Arg/N-recognin activities (2)

Protein homeostasis > ubiquitin-proteasome system > N-degron pathways > Arg/N-degron pathway > N-terminal modification (15):
- Pahal.7G330500
- Pahal.9G147500
- Pahal.4G081400
- Pahal.3G298400
- Pahal.2G298800
- Pahal.3G258600
- Pahal.5G502600
- Pahal.2G226700
- Pahal.3G503500
- Pahal.6G242100
- Pahal.6G242400
- Pahal.5G265200
- Pahal.3G154900
- Pahal.9G146000
- Pahal.5G152100

Protein homeostasis > ubiquitin-proteasome system > N-degron pathways > Arg/N-degron pathway > Arg/N-recognin activities (2):
Pahal.1G311300 Pahal.5G473500
